Sp_108690_zzkh targets (part 1 of 4)
Spinacia oleracea, PlantRegMap

Method: promoter scan with the factor's binding motif, no further support

Genes with the motif in their promoter (6127):
Sp_000040_phxm, Sp_000080_ruoq, Sp_000160_iorn, Sp_000220_txrx, Sp_000290_rorc, Sp_000310_xhgg, Sp_000350_ioxg, Sp_000360_ejow, Sp_000420_rxsx, Sp_000450_nfcp, Sp_000480_mwky, Sp_000590_cihg, Sp_000591z22, Sp_000620_ojsr, Sp_000630_hngn, Sp_000680_ijdp, Sp_000690_pzoj, Sp_000700_xghx, Sp_000720_ioaz, Sp_000740_kpzu, Sp_000750_gffw, Sp_000770_yiis, Sp_000810_jzmr, Sp_000830_jado, Sp_000920_rutk,
Sp_000930_yqgu, Sp_000940_nrxn, Sp_000960_ucxn, Sp_000970_mtuh, Sp_000980_azwd, Sp_001010_kkur, Sp_001020_qard, Sp_001040_fnmz, Sp_001100_unnx, Sp_001110_kufg, Sp_001130_pfwr, Sp_001160_mfyr, Sp_001261z44, Sp_001270_mknt, Sp_001290_whwg, Sp_001380_cqek, Sp_001410_dizn, Sp_001500_itxk, Sp_001520_mpcs, Sp_001530_agau, Sp_001540_nwns, Sp_001650_rsri, Sp_001670_kniy, Sp_001681z62, Sp_001690_sqdy,
Sp_001710_negk, Sp_001730_mhfx, Sp_001840_dsyk, Sp_001850_foqm, Sp_001880_tswp, Sp_001900_cfgc, Sp_001930_qmgc, Sp_001950_idwu, Sp_001970_kcep, Sp_002010_rfxe, Sp_002070_ungj, Sp_002080_cacw, Sp_002090_ikgh, Sp_002110_wyza, Sp_002130_yiwq, Sp_002150_dgyz, Sp_002220_sgoh, Sp_002250_ejsc, Sp_002290_cxoo, Sp_002300_mfty, Sp_002320_eapm, Sp_002340_mxzq, Sp_002440_mahe, Sp_002480_fihh, Sp_002610_wxzy,
Sp_002620_ajcy, Sp_002670_dawm, Sp_002750_drop, Sp_002831z90, Sp_002910_qcec, Sp_002911z96, Sp_002920_fdyn, Sp_002980_sdyx, Sp_003020_mejr, Sp_003130_hrrf, Sp_003150_enie, Sp_003170_kkod, Sp_003221z108, Sp_003260_uykd, Sp_003280_xjui, Sp_003330_xiwf, Sp_003340_kszs, Sp_003380_fifa, Sp_003400_nrua, Sp_003460_yrdj, Sp_003480_gruh, Sp_003490_gkhc, Sp_003530_mfip, Sp_003550_szkm, Sp_003560_jnme,
Sp_003590_tmqe, Sp_003650_xgqp, Sp_003670_wtmq, Sp_003700_nxkg, Sp_003720_make, Sp_003840_ijph, Sp_003850_zqxs, Sp_003870_ondi, Sp_003910_rrzg, Sp_003950_grpd, Sp_004030_rqud, Sp_004070_kpia, Sp_004130_fafw, Sp_004150_xmya, Sp_004170_asdt, Sp_004190_yhmk, Sp_004211z126, Sp_004220_jsph, Sp_004230_kqom, Sp_004240_spgt, Sp_004260_ynri, Sp_004270_eaaq, Sp_004300_kxii, Sp_004370_hrut, Sp_004380_fian,
Sp_004390_qhjo, Sp_004431z142, Sp_004491z152, Sp_004520_jagg, Sp_004530_qawf, Sp_004570_ukdg, Sp_004620_qtmd, Sp_004660_pnci, Sp_004670_sdsp, Sp_004680_qmci, Sp_004700_dzys, Sp_004740_rktc, Sp_004760_ufzf, Sp_004781z164, Sp_004800_cygj, Sp_004840_drgz, Sp_004870_ngmz, Sp_004880_jgpp, Sp_004950_nutn, Sp_005010_juiz, Sp_005020_gmns, Sp_005040_mgzk, Sp_005060_cahi, Sp_005070_ydxz, Sp_005100_ktex,
Sp_005101z169, Sp_005170_yrzn, Sp_005190_kkjm, Sp_005281z175, Sp_005290_yuzh, Sp_005291z176, Sp_005380_smnq, Sp_005420_tsqg, Sp_005500_yysm, Sp_005510_gyqc, Sp_005530_yoyj, Sp_005570_raid, Sp_005590_qdkx, Sp_005610_xwtn, Sp_005611z387, Sp_005630_onzy, Sp_005681z391, Sp_005711z395, Sp_005810_qsjc, Sp_005840_iyxx, Sp_005860_fgmk, Sp_005890_xfss, Sp_005910_tcfy, Sp_005960_xgfy, Sp_005990_acpk,
Sp_006090_ffky, Sp_006190_inxw, Sp_006250_autp, Sp_006260_yhhs, Sp_006370_sdfh, Sp_006390_gdfj, Sp_006420_nmiq, Sp_006510_sekm, Sp_006520_ejaj, Sp_006560_wmqp, Sp_006561z407, Sp_006660_zjzh, Sp_006680_oeaa, Sp_006730_qaih, Sp_006750_wtxo, Sp_006881z422, Sp_006920_ijui, Sp_006940_gape, Sp_006960_fmfc, Sp_006961z428, Sp_007010_zpey, Sp_007020_cmkn, Sp_007050_hjyp, Sp_007151z436, Sp_007170_wwxe,
Sp_007210_sudc, Sp_007220_rtue, Sp_007240_spfa, Sp_007320_xjdx, Sp_007351z442, Sp_007360_rrgt, Sp_007370_otgr, Sp_007371z444, Sp_007380_qyrj, Sp_007400_owzt, Sp_007520_qjes, Sp_007590_ueoy, Sp_007600_qpnk, Sp_007610_wffg, Sp_007660_pcdn, Sp_007690_zxxr, Sp_007721z450, Sp_007740_xgwe, Sp_007820_gpnk, Sp_007840_cfte, Sp_007870_jaqn, Sp_007890_qxfh, Sp_007910_utso, Sp_007911z462, Sp_007990_saij,
Sp_008010_meew, Sp_008020_rzue, Sp_008070_xmrj, Sp_008080_dihy, Sp_008130_jeda, Sp_008270_jieo, Sp_008290_nweu, Sp_008300_wwdn, Sp_008400_jhmp, Sp_008480_ejxe, Sp_008501z480, Sp_008550_pprc, Sp_008561z488, Sp_008561z490, Sp_008600_oszt, Sp_008610_ofhf, Sp_008680_odht, Sp_008690_hsej, Sp_008740_hruy, Sp_008770_eqyh, Sp_008830_hduh, Sp_008870_juzt, Sp_008910_uyam, Sp_008990_hyhf, Sp_009040_prxc,
Sp_009060_yaii, Sp_009080_oeqa, Sp_009140_ckki, Sp_009160_fttf, Sp_009260_piiz, Sp_009270_ciun, Sp_009280_wdsd, Sp_009300_qtyg, Sp_009310_eehi, Sp_009360_ufwn, Sp_009530_rogi, Sp_009540_chzc, Sp_009550_amof, Sp_009561z505, Sp_009590_ugod, Sp_009640_znsu, Sp_009680_uuxq, Sp_009720_kgso, Sp_009760_xpro, Sp_009790_nari, Sp_009820_oxzq, Sp_009841z511, Sp_009860_gype, Sp_009870_arxi, Sp_009890_cqet,
Sp_009911z516, Sp_009920_pcjr, Sp_009930_fsem, Sp_009950_kzfs, Sp_009980_wghz, Sp_010060_scjm, Sp_010070_ineq, Sp_010071z523, Sp_010110_fcgi, Sp_010160_mrjf, Sp_010190_kues, Sp_010191z532, Sp_010191z533, Sp_010250_tjwk, Sp_010290_uffc, Sp_010291z536, Sp_010291z538, Sp_010320_cysc, Sp_010390_daho, Sp_010440_mfgu, Sp_010590_ardw, Sp_010620_xtuc, Sp_010640_mxcx, Sp_010650_ezhe, Sp_010661z551,
Sp_010720_zxac, Sp_010731z557, Sp_010770_sfci, Sp_010800_skmm, Sp_010810_zxdw, Sp_010850_ckzq, Sp_010910_rzgh, Sp_010930_tntw, Sp_010940_cwjz, Sp_010960_kupt, Sp_010970_uhic, Sp_010990_jntr, Sp_011020_ppjr, Sp_011030_zioa, Sp_011040_emjz, Sp_011060_qxui, Sp_011080_qwcr, Sp_011150_sonq, Sp_011190_sxww, Sp_011210_pgua, Sp_011290_yfwr, Sp_011350_afhe, Sp_011420_xkst, Sp_011430_epea, Sp_011470_dfpk,
Sp_011480_zyqm, Sp_011550_fecm, Sp_011580_zgon, Sp_011590_rnjd, Sp_011600_sdci, Sp_011640_gwnu, Sp_011641z596, Sp_011690_anye, Sp_011730_wzdm, Sp_011750_iqot, Sp_011770_gfsx, Sp_011781z599, Sp_011880_oone, Sp_011890_wuzw, Sp_011930_oigk, Sp_011980_minc, Sp_012010_waod, Sp_012020_wqqs, Sp_012040_smmy, Sp_012041z605, Sp_012050_nrcp, Sp_012080_qfkp, Sp_012110_pqre, Sp_012120_kkeu, Sp_012130_jgid,
Sp_012151z608, Sp_012270_rjum, Sp_012300_itsq, Sp_012371z614, Sp_012430_xduz, Sp_012441z621, Sp_012450_gurx, Sp_012460_fcxe, Sp_012461z622, Sp_012500_nzgh, Sp_012501z628, Sp_012570_pajf, Sp_012580_kgdm, Sp_012590_xwij, Sp_012600_uczs, Sp_012610_dhgc, Sp_012680_xqaa, Sp_012750_pezj, Sp_012760_mrcu, Sp_012800_kdxn, Sp_012820_yfkh, Sp_012830_sgnn, Sp_012870_ikoo, Sp_012910_axjp, Sp_012970_oxdk,
Sp_012990_cgtj, Sp_013000_rhjc, Sp_013050_egph, Sp_013100_qerk, Sp_013110_ijtt, Sp_013180_akjt, Sp_013200_tmaz, Sp_013220_ggri, Sp_013290_fimh, Sp_013300_wqra, Sp_013330_qkot, Sp_013390_jjmu, Sp_013391z654, Sp_013400_qwgu, Sp_013430_tfke, Sp_013490_odcy, Sp_013500_ssxz, Sp_013530_iier, Sp_013541z663, Sp_013550_jpmk, Sp_013630_ofwf, Sp_013640_doqo, Sp_013670_zccf, Sp_013680_zigk, Sp_013701z665,
Sp_013701z666, Sp_013710_wapo, Sp_013730_tmpz, Sp_013750_fmcn, Sp_013760_qjmm, Sp_013781z670, Sp_013790_tqus, Sp_013791z671, Sp_013830_dyop, Sp_013840_mojr, Sp_013940_peni, Sp_014080_drcz, Sp_014110_sfps, Sp_014120_nhok, Sp_014121z682, Sp_014140_gqgg, Sp_014220_wrfd, Sp_014240_fksa, Sp_014260_fahd, Sp_014310_zwsu, Sp_014340_ektj, Sp_014360_rqos, Sp_014370_krta, Sp_014510_yzxa, Sp_014520_omnk,
Sp_014530_xism, Sp_014550_jyjj, Sp_014551z695, Sp_014570_pomf, Sp_014620_dsee, Sp_014640_yxce, Sp_014650_kokm, Sp_014680_mmtf, Sp_014700_ratf, Sp_014720_opwf, Sp_014830_rzxz, Sp_014840_wzpp, Sp_014850_kuwq, Sp_014870_teep, Sp_014880_hgac, Sp_014920_nccm, Sp_014950_gxnw, Sp_014970_hwch, Sp_015000_rfif, Sp_015020_imqy, Sp_015110_wyut, Sp_015160_gfcx, Sp_015190_eppr, Sp_015200_ddfu, Sp_015220_yydi,
Sp_015230_scah, Sp_015240_caiq, Sp_015241z712, Sp_015271z714, Sp_015330_cuci, Sp_015380_pgnn, Sp_015420_roow, Sp_015430_qfwq, Sp_015440_ztks, Sp_015450_hnrg, Sp_015520_qmrd, Sp_015550_dxxh, Sp_015590_didt, Sp_015591z721, Sp_015680_zzne, Sp_015770_nwrs, Sp_015840_mdpq, Sp_015850_cskp, Sp_015870_mpry, Sp_015930_ysjw, Sp_015980_eppa, Sp_015981z726, Sp_016050_cjng, Sp_016060_ueac, Sp_016070_igoa,
Sp_016110_pnmf, Sp_016120_unxh, Sp_016140_pfyh, Sp_016160_dowr, Sp_016200_cini, Sp_016290_hnar, Sp_016460_yeze, Sp_016490_dxhq, Sp_016550_uagq, Sp_016570_kiny, Sp_016610_rass, Sp_016611z747, Sp_016640_mehp, Sp_016660_ceze, Sp_016720_oeef, Sp_016780_yrir, Sp_016820_jmos, Sp_016871z755, Sp_016871z756, Sp_016920_yawm, Sp_016950_rxyf, Sp_016960_jxar, Sp_016990_fufw, Sp_017010_adhg, Sp_017040_jdwf,
Sp_017050_iwkg, Sp_017070_nwdp, Sp_017110_usws, Sp_017170_pyfh, Sp_017180_hezw, Sp_017190_pdgi, Sp_017230_urmr, Sp_017310_mget, Sp_017330_hwgq, Sp_017350_frjx, Sp_017370_osjf, Sp_017400_qqpq, Sp_017430_erom, Sp_017450_tfht, Sp_017460_ropi, Sp_017510_jcoz, Sp_017521z777, Sp_017540_rnnn, Sp_017550_jpcc, Sp_017570_ahwt, Sp_017580_rkyt, Sp_017590_jrur, Sp_017620_pjxq, Sp_017630_jtmi, Sp_017650_wamy,
Sp_017660_nhyp, Sp_017680_sear, Sp_017740_hgfq, Sp_017970_rjnw, Sp_018010_ijeo, Sp_018020_ciyy, Sp_018040_pqxf, Sp_018050_nmgn, Sp_018060_ocdd, Sp_018070_qpfm, Sp_018191z793, Sp_018220_kayu, Sp_018280_gska, Sp_018330_fooj, Sp_018350_jswu, Sp_018360_sjfj, Sp_018370_xhmd, Sp_018380_mnqr, Sp_018440_crwt, Sp_018480_uhxy, Sp_018490_cpmy, Sp_018510_mgoo, Sp_018570_nnhr, Sp_018600_jxnh, Sp_018650_cuox,
Sp_018670_fhwx, Sp_018710_fseu, Sp_018711z802, Sp_018730_wira, Sp_018770_jwkk, Sp_018810_ceaz, Sp_018821z806, Sp_018840_ayqz, Sp_018870_tfgu, Sp_018920_ffzh, Sp_018961z815, Sp_018970_psec, Sp_019010_gena, Sp_019070_ppex, Sp_019121z825, Sp_019130_dtzn, Sp_019140_njgh, Sp_019150_wdqt, Sp_019180_dnff, Sp_019200_sgke, Sp_019260_jiks, Sp_019280_jswa, Sp_019310_ckpj, Sp_019340_pmed, Sp_019420_cqeg,
Sp_019440_pykr, Sp_019520_fxdw, Sp_019560_xiny, Sp_019580_dkdg, Sp_019590_jkji, Sp_019620_odjs, Sp_019690_imzo, Sp_019800_duqp, Sp_019820_smzt, Sp_019830_zeom, Sp_019840_zkom, Sp_019890_gtps, Sp_019930_mkrc, Sp_019980_spph, Sp_020040_jyko, Sp_020050_ngft, Sp_020060_fhfo, Sp_020090_muce, Sp_020100_pjjj, Sp_020110_jzyj, Sp_020120_mfih, Sp_020130_ktkn, Sp_020150_uxaw, Sp_020160_cwpy, Sp_020180_sqec,
Sp_020190_wjit, Sp_020200_ujif, Sp_020201z841, Sp_020231z843, Sp_020240_xaiq, Sp_020270_txgj, Sp_020330_rgxq, Sp_020350_sdnz, Sp_020390_amdg, Sp_020430_esee, Sp_020450_rzwn, Sp_020471z845, Sp_020500_dgwa, Sp_020550_gfxw, Sp_020620_npna, Sp_020640_yect, Sp_020650_jghu, Sp_020670_yoyo, Sp_020680_pzuk, Sp_020690_mket, Sp_020710_toxx, Sp_020740_dtpq, Sp_020770_nkeq, Sp_020790_cnpg, Sp_020800_fige,
Sp_020830_wodi, Sp_020840_annc, Sp_020870_smtc, Sp_020890_mkii, Sp_020910_ppkh, Sp_020960_pesm, Sp_020970_ujrt, Sp_020980_nupd, Sp_020990_kogi, Sp_021100_wand, Sp_021220_oais, Sp_021430_ffoc, Sp_021590_hwsg, Sp_021620_kqwd, Sp_021660_itpf, Sp_021670_oaqy, Sp_021680_hcjj, Sp_021690_iqzf, Sp_021740_ahgj, Sp_021790_dfgs, Sp_021810_twdn, Sp_021860_ipha, Sp_021870_oajw, Sp_021871z883, Sp_021940_swre,
Sp_021990_sunt, Sp_022000_yeuw, Sp_022001z885, Sp_022010_wkmf, Sp_022031z888, Sp_022071z891, Sp_022120_pkdm, Sp_022190_xmyj, Sp_022200_ghqt, Sp_022350_qtmf, Sp_022370_jazd, Sp_022420_fhrx, Sp_022440_zrns, Sp_022500_hamp, Sp_022540_rgei, Sp_022570_hqzd, Sp_022590_opuq, Sp_022600_xpwu, Sp_022640_nhrm, Sp_022660_mxhd, Sp_022700_ssji, Sp_022710_azcd, Sp_022760_hdud, Sp_022780_iqwn, Sp_022790_pxzj,
Sp_022830_nnqf, Sp_022880_rfsx, Sp_022910_rmaz, Sp_023040_jwhn, Sp_023070_nsgj, Sp_023080_zgfj, Sp_023110_gait, Sp_023120_xyzt, Sp_023170_ocqo, Sp_023200_cefu, Sp_023220_iumo, Sp_023260_tdrx, Sp_023270_psqc, Sp_023390_hkfi, Sp_023440_sndn, Sp_023480_fhtu, Sp_023520_maiw, Sp_023530_hskf, Sp_023660_ctue, Sp_023740_theh, Sp_023750_tejd, Sp_023760_hctp, Sp_023770_nqwu, Sp_023780_hksf, Sp_023800_txop,
Sp_023820_onzi, Sp_023830_jioo, Sp_023871z934, Sp_023881z935, Sp_023900_eztg, Sp_023940_hmaa, Sp_023950_chqp, Sp_023971z943, Sp_024000_qrnf, Sp_024030_pgdj, Sp_024140_rwfa, Sp_024210_wftd, Sp_024290_kngr, Sp_024310_fwjy, Sp_024320_yhny, Sp_024360_rgnp, Sp_024380_ktrn, Sp_024400_okqc, Sp_024440_aqdm, Sp_024450_ohjz, Sp_024470_uhzq, Sp_024480_ouwp, Sp_024510_mkiy, Sp_024520_kgoc, Sp_024540_atfk,
Sp_024550_teui, Sp_024590_tkqx, Sp_024670_sfen, Sp_024750_ticn, Sp_024760_amgu, Sp_024810_spdf, Sp_024830_tazs, Sp_024840_pkxj, Sp_024870_skya, Sp_024900_uzyy, Sp_024910_nchh, Sp_024920_sgfq, Sp_024990_omrn, Sp_025030_qcqx, Sp_025050_mxmh, Sp_025060_qajp, Sp_025070_smmj, Sp_025080_egty, Sp_025110_iqaf, Sp_025150_gnso, Sp_025160_sqam, Sp_025171z974, Sp_025180_kxqk, Sp_025290_xunu, Sp_025370_naod,
Sp_025400_kkyd, Sp_025460_shos, Sp_025511z986, Sp_025551z988, Sp_025560_gwqf, Sp_025570_tenp, Sp_025650_iaes, Sp_025660_sqcn, Sp_025710_ards, Sp_025720_ixcj, Sp_025801z997, Sp_025810_ngts, Sp_025860_onex, Sp_025870_qihe, Sp_025880_dxkt, Sp_025890_khyi, Sp_025910_ndto, Sp_025920_peie, Sp_026030_wsqh, Sp_026040_xgds, Sp_026080_idgw, Sp_026140_aohg, Sp_026210_atgn, Sp_026300_ftrj, Sp_026320_pkhf,
Sp_026330_jiqq, Sp_026340_jtfo, Sp_026390_chkz, Sp_026420_kkkq, Sp_026460_kftk, Sp_026471z1017, Sp_026471z1018, Sp_026570_okuo, Sp_026590_nrqz, Sp_026650_njzw, Sp_026651z1021, Sp_026670_onsw, Sp_026680_gqfg, Sp_026700_gjri, Sp_026780_ijji, Sp_026790_cqrj, Sp_026800_xfis, Sp_026880_fuuj, Sp_026890_xcys, Sp_026950_rcux, Sp_026980_agas, Sp_027010_unit, Sp_027040_zsfj, Sp_027050_wigk, Sp_027161z1035,
Sp_027210_mzdq, Sp_027250_hrjs, Sp_027320_cdjo, Sp_027390_qqes, Sp_027400_dkcy, Sp_027430_tqrj, Sp_027560_ctte, Sp_027600_dshj, Sp_027610_jrtq, Sp_027620_xdmn, Sp_027720_ieyq, Sp_027730_rnzu, Sp_027750_htmz, Sp_027751z1048, Sp_027840_qkng, Sp_027880_kudg, Sp_027910_wdys, Sp_027940_ssgd, Sp_028010_rtnx, Sp_028040_xqcm, Sp_028060_xujd, Sp_028070_cmss, Sp_028110_iktg, Sp_028130_srds, Sp_028140_eanm,
Sp_028150_psos, Sp_028170_tjnq, Sp_028190_kowp, Sp_028270_yakm, Sp_028280_djag, Sp_028290_wpff, Sp_028300_qshy, Sp_028310_egsd, Sp_028320_hmpg, Sp_028371z1068, Sp_028380_xfux, Sp_028420_mkfs, Sp_028460_uzdt, Sp_028470_icpo, Sp_028480_oaxd, Sp_028580_pgyy, Sp_028620_fyij, Sp_028660_rzna, Sp_028730_igcx, Sp_028780_nzag, Sp_028860_rmpj, Sp_028880_knhe, Sp_028900_izxk, Sp_028910_ajzm, Sp_028911z1077,
Sp_028930_qnue, Sp_028950_mwyr, Sp_029000_udkp, Sp_029040_euzh, Sp_029060_anqd, Sp_029080_pqse, Sp_029110_nrhe, Sp_029150_dgpr, Sp_029180_czto, Sp_029230_wtge, Sp_029261z1091, Sp_029290_mqmu, Sp_029320_zxwd, Sp_029400_uopx, Sp_029410_ejyd, Sp_029560_saft, Sp_029610_rjma, Sp_029630_pjet, Sp_029730_hsqr, Sp_029810_xuga, Sp_029820_mnyw, Sp_029840_tguk, Sp_029900_woxu, Sp_029920_ntjt, Sp_029940_crcn,
Sp_029960_wuwk, Sp_029980_oimt, Sp_029991z1108, Sp_030040_fzcy, Sp_030050_hxdw, Sp_030060_pfdt, Sp_030090_ryag, Sp_030140_qjuy, Sp_030150_ogoi, Sp_030190_yata, Sp_030200_fzcp, Sp_030201z1119, Sp_030240_pzdy, Sp_030250_cxsz, Sp_030320_sppf, Sp_030330_jiiy, Sp_030360_pstu, Sp_030380_gnfs, Sp_030400_drfo, Sp_030470_mrhc, Sp_030500_fufn, Sp_030540_nxcr, Sp_030600_pkqp, Sp_030610_ifoe, Sp_030620_zojp,
Sp_030630_fjqz, Sp_030640_rcik, Sp_030690_afhy, Sp_030710_cxsc, Sp_030730_ytxo, Sp_030750_ggsh, Sp_030780_dwph, Sp_030810_afsm, Sp_030850_rwdu, Sp_030870_hojp, Sp_030880_akat, Sp_030900_hxpk, Sp_030920_ttan, Sp_030950_ppyq, Sp_030970_xohc, Sp_030980_ctmf, Sp_031020_xnuy, Sp_031040_frad, Sp_031060_hgrz, Sp_031080_ptfx, Sp_031090_wakd, Sp_031140_rmpq, Sp_031160_ogsa, Sp_031240_weah, Sp_031260_cwni,
Sp_031290_kenz, Sp_031310_cdtc, Sp_031400_cdyg, Sp_031410_prpq, Sp_031430_ccru, Sp_031500_eonj, Sp_031550_dkjh, Sp_031591z1160, Sp_031610_jnjh, Sp_031680_pyfs, Sp_031700_xoqg, Sp_031710_zgsy, Sp_031740_snco, Sp_031760_yyfu, Sp_031770_zerm, Sp_031780_grfe, Sp_031790_ycru, Sp_031810_ycqu, Sp_031910_kqct, Sp_031950_xgzt, Sp_032040_fyfh, Sp_032050_xtey, Sp_032060_cxsd, Sp_032150_tros, Sp_032160_tzdp,
Sp_032190_hyih, Sp_032250_jfau, Sp_032290_xsaw, Sp_032300_tfrj, Sp_032310_wyii, Sp_032340_sjff, Sp_032350_tare, Sp_032380_xjyi, Sp_032381z1177, Sp_032410_eiht, Sp_032420_fmtu, Sp_032440_qopd, Sp_032490_htdn, Sp_032500_xzst, Sp_032520_zjrj, Sp_032530_upxf, Sp_032540_yzdj, Sp_032560_gdsc, Sp_032580_tqau, Sp_032590_hzdz, Sp_032600_gema, Sp_032610_ziis, Sp_032620_toee, Sp_032790_ixih, Sp_032800_agfp,
Sp_032880_gxac, Sp_032890_umud, Sp_032900_amdo, Sp_032971z1187, Sp_032980_hfcz, Sp_033020_iqpn, Sp_033050_msjj, Sp_033060_xtww, Sp_033070_iujf, Sp_033080_qtmw, Sp_033100_eiso, Sp_033110_oanj, Sp_033130_kxok, Sp_033140_tpms, Sp_033150_gnpk, Sp_033170_gmxs, Sp_033190_ohao, Sp_033191z1200, Sp_033220_tsqp, Sp_033230_yrso, Sp_033250_jpic, Sp_033280_ssaz, Sp_033360_iynq, Sp_033380_tnyq, Sp_033390_jheq,
Sp_033410_tdme, Sp_033450_cdxt, Sp_033480_muuw, Sp_033570_ifye, Sp_033581z1209, Sp_033610_jgrc, Sp_033660_jsnc, Sp_033751z1229, Sp_033790_xwzy, Sp_033861z1234, Sp_033871z1236, Sp_033880_ogsd, Sp_033881z1238, Sp_033920_gspo, Sp_033970_nrzo, Sp_033980_foju, Sp_034010_dyjj, Sp_034030_jkzp, Sp_034050_cxps, Sp_034060_ymej, Sp_034070_tyqs, Sp_034080_ghgr, Sp_034090_dnua, Sp_034140_zmsw, Sp_034150_omhc,
Sp_034160_ykec, Sp_034170_odym, Sp_034190_jkyw, Sp_034210_yfsc, Sp_034220_totz, Sp_034230_ocee, Sp_034240_uaii, Sp_034360_ejnf, Sp_034370_xxfa, Sp_034420_zcsx, Sp_034440_ahff, Sp_034500_ktkp, Sp_034530_rrcn, Sp_034590_awgs, Sp_034620_oprq, Sp_034640_jxfg, Sp_034650_atqa, Sp_034660_fkkt, Sp_034670_xyzf, Sp_034680_odjt, Sp_034690_pmoi, Sp_034710_jpzo, Sp_034711z1340, Sp_034910_oips, Sp_034940_zgyt,
Sp_034950_nhis, Sp_034960_wetp, Sp_034990_pexn, Sp_035030_npwm, Sp_035050_izqs, Sp_035110_wgdk, Sp_035140_kjrr, Sp_035150_qgmo, Sp_035170_erxw, Sp_035180_cfxx, Sp_035230_qtmh, Sp_035240_osox, Sp_035321z1361, Sp_035330_xauc, Sp_035360_wyja, Sp_035460_pwxx, Sp_035470_jjrg, Sp_035510_yuxd, Sp_035560_nhiy, Sp_035571z1367, Sp_035571z1368, Sp_035620_fqxh, Sp_035621z1374, Sp_035640_hzrm, Sp_035730_pcfg,
Sp_035740_azsq, Sp_035820_oykf, Sp_035830_cyaw, Sp_035910_jynh, Sp_035930_jurr, Sp_035990_yhdp, Sp_036000_ggiy, Sp_036070_rcaw, Sp_036090_aemp, Sp_036110_jeua, Sp_036160_hpnn, Sp_036210_xrnn, Sp_036240_ptwk, Sp_036250_pgmh, Sp_036260_fikz, Sp_036270_jypc, Sp_036290_szor, Sp_036291z1401, Sp_036300_krfp, Sp_036330_oehq, Sp_036331z1402, Sp_036480_kggs, Sp_036500_ywnu, Sp_036520_neac, Sp_036610_wmrn,
Sp_036620_cxuz, Sp_036640_uesj, Sp_036650_ptjg, Sp_036670_fmwg, Sp_036680_pnyz, Sp_036810_dmto, Sp_036820_cgmx, Sp_036850_hsfq, Sp_036860_fynj, Sp_036870_znmc, Sp_036871z1415, Sp_036880_sguj, Sp_036920_zggs, Sp_036930_yfqx, Sp_036960_dipm, Sp_036970_ppca, Sp_036980_ydmr, Sp_036990_jtnt, Sp_037070_uqii, Sp_037080_dwzq, Sp_037130_rhyn, Sp_037150_ihiq, Sp_037151z1425, Sp_037180_rmdo, Sp_037260_zuxt,
Sp_037280_ckkn, Sp_037320_shdz, Sp_037330_xpsy, Sp_037400_myhs, Sp_037490_isen, Sp_037491z1433, Sp_037510_fxuf, Sp_037550_dcrd, Sp_037610_xrnu, Sp_037630_pooy, Sp_037640_uaen, Sp_037660_gmuc, Sp_037680_fxrq, Sp_037710_stse, Sp_037740_yrsq, Sp_037780_emxa, Sp_037791z1445, Sp_037860_dcdm, Sp_037880_prsa, Sp_037890_pjqd, Sp_037910_szur, Sp_037920_hhky, Sp_037930_ygct, Sp_037970_mumf, Sp_038040_eosd,
Sp_038070_jzpk, Sp_038080_erij, Sp_038110_eqgq, Sp_038120_kczc, Sp_038130_hwxt, Sp_038160_umeu, Sp_038170_jmqo, Sp_038190_jgyo, Sp_038200_ahsm, Sp_038250_ifjz, Sp_038300_roua, Sp_038340_krtz, Sp_038440_hgod, Sp_038520_fnww, Sp_038540_fxji, Sp_038550_cahd, Sp_038560_tgow, Sp_038570_hneu, Sp_038680_sgyw, Sp_038710_tqzu, Sp_038720_tois, Sp_038740_sosp, Sp_038790_zriw, Sp_038850_twnx, Sp_038910_uekx,
Sp_038920_kxzf, Sp_038950_zadp, Sp_038960_deor, Sp_039000_drsn, Sp_039010_prsu, Sp_039020_guqe, Sp_039060_fwxh, Sp_039110_qhjf, Sp_039120_ynco, Sp_039190_idps, Sp_039240_ajma, Sp_039250_rwod, Sp_039310_yyps, Sp_039361z1491, Sp_039370_tshm, Sp_039380_wjqt, Sp_039450_jxtz, Sp_039500_miqj, Sp_039520_mnno, Sp_039610_kese, Sp_039620_khuf, Sp_039640_dehz, Sp_039710_mfoq, Sp_039740_fjzg, Sp_039760_zkep,
Sp_039790_dmuf, Sp_039810_uypy, Sp_039840_utkd, Sp_039880_drqt, Sp_039940_psjo, Sp_039970_itqx, Sp_039981z1500, Sp_040060_hasn, Sp_040080_ycdi, Sp_040110_zazy, Sp_040140_tjtm, Sp_040150_kxyz, Sp_040160_toad, Sp_040180_nkmx, Sp_040200_ewfm, Sp_040220_rgme, Sp_040250_geuu, Sp_040330_odjx, Sp_040340_zyjf, Sp_040410_rqjc, Sp_040420_ejxd, Sp_040520_dyof, Sp_040570_hxzp, Sp_040610_sicn, Sp_040630_pshw,
Sp_040680_pddx, Sp_040770_mfgy, Sp_040810_ttts, Sp_040900_eikf, Sp_040920_jwen, Sp_040970_ppcu, Sp_041070_xeca, Sp_041080_rmic, Sp_041091z1528, Sp_041120_iasz, Sp_041140_acxw, Sp_041340_ysxz, Sp_041350_tsni, Sp_041500_hfnx, Sp_041520_demd, Sp_041560_zjad, Sp_041620_oczs, Sp_041630_atjw, Sp_041650_wnss, Sp_041660_tzya, Sp_041700_gpem, Sp_041710_wxzs, Sp_041720_iowe, Sp_041730_yewc, Sp_041740_gony,
Sp_041750_mrge, Sp_041760_kkor, Sp_041791z1572, Sp_041791z1573, Sp_041791z1575, Sp_041830_ecdd, Sp_041850_gqri, Sp_041870_qiji, Sp_041940_omxr, Sp_041990_oqyx, Sp_042060_nghx, Sp_042061z1590, Sp_042140_xenr, Sp_042210_agke, Sp_042220_mxok, Sp_042250_yqrq, Sp_042261z1608, Sp_042270_cqzf, Sp_042290_ugjt, Sp_042340_zzmq, Sp_042380_qjis, Sp_042400_oxwq, Sp_042480_ftnr, Sp_042520_xnnt, Sp_042540_oajp,
Sp_042550_qokw, Sp_042570_htfx, Sp_042580_kkdi, Sp_042610_dqms, Sp_042640_jmjm, Sp_042660_cayn, Sp_042670_xrna, Sp_042690_woud, Sp_042730_euwa, Sp_042800_wizk, Sp_042820_oddy, Sp_042830_ozyn, Sp_042840_nuep, Sp_042880_ghyg, Sp_042920_iixn, Sp_042970_zass, Sp_043000_qsdx, Sp_043010_ajko, Sp_043050_ymnt, Sp_043060_ertt, Sp_043100_ykws, Sp_043140_kppz, Sp_043170_daqi, Sp_043190_gcix, Sp_043230_qame,
Sp_043240_xhyr, Sp_043260_pwje, Sp_043280_zdcu, Sp_043310_ishe, Sp_043350_cszz, Sp_043400_cqef, Sp_043410_kqwo, Sp_043461z1646, Sp_043470_udmr, Sp_043500_rycp, Sp_043521z1653, Sp_043550_rfzi, Sp_043581z1657, Sp_043590_edia, Sp_043630_owpo, Sp_043650_cjtc, Sp_043680_jjwy, Sp_043700_qura, Sp_043710_aacs, Sp_043770_yuzo, Sp_044060_jryj, Sp_044070_urjr, Sp_044090_zisn, Sp_044120_gwip, Sp_044160_mumk,
Sp_044220_fnot, Sp_044230_meqy, Sp_044250_kjfx, Sp_044260_cngh, Sp_044280_jshe, Sp_044300_dzof, Sp_044360_nduj, Sp_044380_zest, Sp_044400_hwmd, Sp_044590_aoey, Sp_044610_aymr, Sp_044640_ztwo, Sp_044660_yikp, Sp_044720_xsch, Sp_044750_kaek, Sp_044820_ygfu, Sp_044830_weky, Sp_044860_drdh, Sp_044870_omff, Sp_044890_rzhk, Sp_044910_gssw, Sp_044950_frpp, Sp_044960_zeox, Sp_045020_ehgc, Sp_045060_nfpy,
Sp_045080_nssr, Sp_045090_gksa, Sp_045210_tndy, Sp_045220_iiut, Sp_045230_quim, Sp_045280_zpgr, Sp_045360_oedz, Sp_045450_pyps, Sp_045470_sewy, Sp_045530_kiei, Sp_045571z1707, Sp_045580_onxf, Sp_045690_ewjo, Sp_045730_yedj, Sp_045740_qoqn, Sp_045770_fqry, Sp_045780_ixge, Sp_045830_nfiy, Sp_045840_sneg, Sp_045850_yyrw, Sp_045880_dwho, Sp_045930_jcst, Sp_045940_wkqu, Sp_046000_gmyf, Sp_046001z1715,
Sp_046010_azkm, Sp_046020_dcrn, Sp_046050_etyy, Sp_046070_emtd, Sp_046090_wauj, Sp_046100_ccii, Sp_046130_ugjj, Sp_046150_efot, Sp_046160_iwzk, Sp_046180_yxss, Sp_046181z1719, Sp_046200_yrjw, Sp_046250_jpyk, Sp_046270_gqup, Sp_046290_rsyt, Sp_046300_edek, Sp_046340_hjfw, Sp_046400_ruko, Sp_046410_dkjz, Sp_046480_fmth, Sp_046560_cyah, Sp_046610_rzwi, Sp_046620_jzqw, Sp_046730_kynj, Sp_046731z1736,
Sp_046740_fsze, Sp_046750_uwse, Sp_046900_pstp, Sp_047050_qjrz, Sp_047060_ywid, Sp_047170_guij, Sp_047230_mrky, Sp_047240_pefp, Sp_047340_aqug, Sp_047360_tkhp, Sp_047400_fqfy, Sp_047510_xxss, Sp_047600_jwwq, Sp_047650_gwnm, Sp_047680_ahue, Sp_047700_xinq, Sp_047710_kjdu, Sp_047780_fsad, Sp_047800_nfys, Sp_047840_szoo, Sp_047890_hkyd, Sp_047900_wesn, Sp_047910_qrjz, Sp_047920_qnoj, Sp_047930_iamd,
Sp_047940_ustt, Sp_047960_axdg, Sp_047970_yhhz, Sp_048010_ucep, Sp_048080_tdss, Sp_048150_hkqi, Sp_048250_sgmx, Sp_048260_sjpt, Sp_048281z1772, Sp_048330_wpoz, Sp_048360_duzx, Sp_048370_axcn, Sp_048420_mmdm, Sp_048500_gnkg, Sp_048510_dmif, Sp_048640_kmud, Sp_048661z1781, Sp_048681z1785, Sp_048840_dtyh, Sp_048850_gxpy, Sp_048920_xncn, Sp_048980_xfqj, Sp_048990_yact, Sp_049010_xxhz, Sp_049060_koka,
Sp_049100_djeq, Sp_049110_ixgn, Sp_049120_hoyq, Sp_049180_hgfp, Sp_049190_pcya, Sp_049200_rggo, Sp_049240_cusj, Sp_049290_opju, Sp_049360_tznx, Sp_049421z1803, Sp_049470_nacp, Sp_049600_xona, Sp_049650_yhzk, Sp_049671z1812, Sp_049730_dsjn, Sp_049750_oher, Sp_049780_pgzr, Sp_049880_hzrx, Sp_049890_rmed, Sp_050000_fesm, Sp_050001z1818, Sp_050030_copd, Sp_050080_djuw, Sp_050090_idgi, Sp_050100_pdam,
Sp_050110_uijs, Sp_050130_nikk, Sp_050140_cgny, Sp_050210_xoar, Sp_050220_qefs, Sp_050230_tyda, Sp_050290_ksim, Sp_050310_zopk, Sp_050330_orqe, Sp_050331z1825, Sp_050340_xrde, Sp_050401z1827, Sp_050440_tayo, Sp_050470_ptpo, Sp_050480_pozw, Sp_050510_wstx, Sp_050520_sfxp, Sp_050590_tryw, Sp_050600_uazi, Sp_050650_radp, Sp_050670_awjy, Sp_050680_idge, Sp_050700_titm, Sp_050711z1840, Sp_050731z1841,
Sp_050750_egej, Sp_050760_hcts, Sp_050770_aeyu, Sp_050791z1847, Sp_050800_dhra, Sp_050830_qpkp, Sp_050860_jeit, Sp_050861z1851, Sp_050940_odiu, Sp_050950_xizm, Sp_050980_qeys, Sp_051030_zndn, Sp_051080_itoj, Sp_051140_mozf, Sp_051250_hkid, Sp_051251z1860, Sp_051260_mwtt, Sp_051271z1865, Sp_051271z1866, Sp_051310_jogc, Sp_051350_uyzi, Sp_051380_ouky, Sp_051410_emaw, Sp_051420_tmik, Sp_051431z1872,
Sp_051450_ypxd, Sp_051480_mecs, Sp_051530_ycuu, Sp_051580_dqsx, Sp_051660_mood, Sp_051750_shdw, Sp_051770_hqej, Sp_051840_gnna, Sp_051900_iikq, Sp_051911z1888, Sp_051920_gmcc, Sp_051941z1890, Sp_052000_anyg, Sp_052040_kgya, Sp_052050_ywuc, Sp_052070_znnr, Sp_052090_haoz, Sp_052160_yuwh, Sp_052170_fixg, Sp_052221z1896, Sp_052231z1897, Sp_052310_diss, Sp_052350_fzpg, Sp_052381z1898, Sp_052401z1900
